N-acetylneuraminate degradation in Apteryx owenii

Class: Amino-sugar metabolism. Proteins placed by automatic annotation (unreviewed entries).

Sub-pathway: D-fructose 6-phosphate from N-acetylneuraminate
Step 4 of 5: N-acetylglucosamine-6-phosphate deacetylase (EC 3.5.1.25). Genes: ENSAOWG00000013664.1 (A0A8B9Q6W8)
  N-acetyl-D-glucosamine 6-phosphate + H2O = D-glucosamine 6-phosphate + acetate [RHEA:22936]
